Glycogen biosynthesis in Flavihumibacter solisilvae

Class: Glycan biosynthesis. Proteins placed by automatic annotation (unreviewed entries).

Member: starch synthase (EC 2.4.1.21). Genes: glgA (OI18_14615, A0A0C1ITQ1)
  [(1->4)-alpha-D-glucosyl](n) + ADP-alpha-D-glucose = [(1->4)-alpha-D-glucosyl](n+1) + ADP + H(+) [RHEA:18189]
Other members. Genes: glgB (OI18_14585, A0A0C1ITP5)
